L-proline biosynthesis in Desulfotruncus arcticus DSM 17038

Class: Amino-acid biosynthesis. Proteins placed by automatic annotation (unreviewed entries).

Sub-pathway: L-glutamate 5-semialdehyde from L-glutamate
Step 1 of 2: glutamate 5-kinase (EC 2.7.2.11). Genes: proB (SAMN05660649_02666, A0A1I2UJV9)
  L-glutamate + ATP = L-glutamyl 5-phosphate + ADP [RHEA:14877]
Step 2 of 2: glutamate-5-semialdehyde dehydrogenase (EC 1.2.1.41). Genes: proA (SAMN05660649_02663, A0A1I2UR95)
  L-glutamate 5-semialdehyde + phosphate + NADP(+) = L-glutamyl 5-phosphate + NADPH + H(+) [RHEA:19541]

Sub-pathway: L-proline from L-glutamate 5-semialdehyde
Step 1 of 1: pyrroline-5-carboxylate reductase (EC 1.5.1.2). Genes: proC (SAMN05660649_02005, A0A1I2STV2)
  L-proline + NAD(+) = (S)-1-pyrroline-5-carboxylate + NADH + 2 H(+) [RHEA:14105]
  L-proline + NADP(+) = (S)-1-pyrroline-5-carboxylate + NADPH + 2 H(+) [RHEA:14109]
